Organism: Desulfitobacterium metallireducens DSM 15288. Proteins placed by automatic annotation (unreviewed entries).

Sub-pathway: L-serine from 3-phospho-D-glycerate
Step 1 of 3: phosphoglycerate dehydrogenase (EC 1.1.1.95); 2-oxoglutarate reductase (EC 1.1.1.399). Genes: DESME_14890 (W0EGK2)
  (2R)-3-phosphoglycerate + NAD(+) = 3-phosphooxypyruvate + NADH + H(+) [RHEA:12641]
  (R)-2-hydroxyglutarate + NAD(+) = 2-oxoglutarate + NADH + H(+) [RHEA:49612]
Step 2 of 3: phosphoserine transaminase (EC 2.6.1.52). Genes: serC (DESME_14895, W0EBQ7)
  O-phospho-L-serine + 2-oxoglutarate = 3-phosphooxypyruvate + L-glutamate [RHEA:14329]
  4-(phosphooxy)-L-threonine + 2-oxoglutarate = (R)-3-hydroxy-2-oxo-4-phosphooxybutanoate + L-glutamate [RHEA:16573]

Pathway: L-serine biosynthesis (amino-acid biosynthesis) in Desulfitobacterium metallireducens DSM 15288.
